FAD biosynthesis in Aquirufa nivalisilvae

Class: Cofactor biosynthesis. Proteins placed by automatic annotation (unreviewed entries).

Sub-pathway: FAD from FMN
Step 1 of 1: FAD synthase (EC 2.7.7.2); riboflavin kinase (EC 2.7.1.26). Genes: ribF (HME7025_01414, A0A2S2DV41)
  FMN + ATP + H(+) = FAD + diphosphate [RHEA:17237]
  riboflavin + ATP = FMN + ADP + H(+) [RHEA:14357]
